Organism: Pachysolen tannophilus NRRL Y-2460. Proteins placed by automatic annotation (unreviewed entries).

Other members. Genes: PACTADRAFT_50075 (A0A1E4TUB7)

Pathway: selenocysteinyl-tRNA(Sec) biosynthesis (aminoacyl-trna biosynthesis) in Pachysolen tannophilus NRRL Y-2460.
